C21-steroid hormone metabolism in Oreochromis niloticus

Class: Lipid metabolism. Proteins placed by automatic annotation (unreviewed entries).

Member: cholesterol monooxygenase (side-chain-cleaving) (EC 1.14.15.6). Genes: LOC100692956 (I3KE17)
  6 reduced [adrenodoxin] + cholesterol + 3 O2 + 6 H(+) = 4-methylpentanal + pregnenolone + 6 oxidized [adrenodoxin] + 4 H2O [RHEA:35739]
